Organism: Dioscorea rotundata
Source: DrotundataCyc enzyme list, placed on PMN pathways by enzyme name (computationally predicted pathway/genome database)

Steps:
1. (2E,6E)-farnesyl diphosphate + 5 3-methylbut-3-en-1-yl diphosphate => all-trans-octaprenyl diphosphate + 5 diphosphate (EC 2.5.1.90)
   enzyme: all-trans-octaprenyl-diphosphate synthase, encoded by DRNTG_02831

Genes (1): DRNTG_02831

This is the pathway octaprenyl diphosphate biosynthesis

Identifier: PWY-5783
Pathway class: All-trans Polyprenyl Diphosphate Biosynthesis
Linked pathways: all-trans-octaprenyl diphosphate -> demethylmenaquinol-8 biosynthesis I; (2E,6E)-farnesyl diphosphate -> trans, trans-farnesyl diphosphate biosynthesis; all-trans-octaprenyl diphosphate -> demethylmenaquinol-8 biosynthesis I -> ubiquinol-8 biosynthesis (early decarboxylation)
Evidence in the reference record: experimental

Summary (from the reference record of this pathway):
In this pathway multiple units of isopentenyl diphosphate (IPP) undergo a series of polymerizations to form a polyisoprenoid chain.

The sequential addition of isoprenyl units to (2E,6E)-farnesyl diphosphate is performed by polyprenyl diphosphate synthase enzymes such as the Escherichia coli enzyme octaprenyl diphosphate synthase.

Additional isoprenoid units are added to a maximal length that is determined by the specific enzyme. Most organisms generate polyprenyl chains of predominantly one length. Once completed, the polyprenyl chain is incorporated into other molecules, such as quinones. The enzyme that attaches the polyprenyl chain to the quinone precursor molecule does not have a preference towards a particular length. Thus, the length of the polyprenyl chain in the mature quinone molecule is determined by the predominant polyprenyl diphosphate synthase enzyme of the organism.

In most organisms there is one type of a predominant quinone, with a specific polyprenyl chain length. However, most organisms also have minor amounts of quinones with a different polyprenyl chain length. Quinones containing chains of 8 prenyl units are found in all kingdoms of life. They are particularly common among the Archaea (in the form of menaquinone-8) and the Enterobacteriaceae. For a review detailing the distribution of polyprenyl chain length in different bacteria, see [PMID 7022156].

In Escherichia coli K-12 the initial addition of two isoprenyl units to form (2E,6E)-farnesyl diphosphate is catalyzed by geranyl diphosphate synthase / farnesyl diphosphate synthase, encoded by ispA. Additional isoprenoid units are added sequentially to a maximal length of 8 units by octaprenyl diphosphate synthase, encoded by ispB.
